Pathway: Benzoate degradation - Fusobacterium canifelinum
KEGG pathway fci00362
Organism: Fusobacterium canifelinum (Prokaryotes > Bacteria > Fusobacteriota > Fusobacterium)
The steps and any description are KEGG's general ones. This genome's genes are matched to them by orthology.
Class: Metabolism > Xenobiotics biodegradation and metabolism

[Reactions]
* (S)-3-Hydroxybutanoyl-CoA => Acetoacetyl-CoA. (S)-3-Hydroxybutanoyl-CoA + NADP+ <=> Acetoacetyl-CoA + NADPH + H+ (R01976, EC 1.1.1.157). Catalysed by 3-hydroxybutyryl-CoA dehydrogenase: I6I83_06485.
* Acetoacetyl-CoA => Acetyl-CoA. 2 Acetyl-CoA <=> CoA + Acetoacetyl-CoA (R00238, EC 2.3.1.9). Catalysed by acetyl-CoA C-acetyltransferase: I6I83_09265.
* Glutaconyl-1-CoA => Crotonoyl-CoA. Glutaconyl-1-CoA <=> Crotonoyl-CoA + CO2 (R03028, EC 7.2.4.5). Catalysed by glutaconyl-CoA decarboxylase subunit alpha: I6I83_03780; carboxybiotin decarboxylase: I6I83_03765; glutaconyl-CoA/methylmalonyl-CoA decarboxylase subunit gamma: I6I83_03760; glutaconyl-CoA/methylmalonyl-CoA decarboxylase subunit delta: I6I83_03755.
